Threonine and Lysine Metabolism in Lysobacter spongiicola DSM 21749
Subsystem of EMBL GEMs Lysobacter spongiicola DSM 21749, a genome-scale metabolic model of Lysobacter spongiicola DSM 21749. It holds 11 reactions and 9 genes.
The model file names no subsystems; reactions are grouped by the subsystem or pathway that their identifiers have in BiGG, VMH, KEGG or MetaCyc, so a group may be only a fragment of its pathway.

1. Aspartate kinase, EC 2.7.2.4
   L-Aspartate + ATP <-> 4-Phospho-L-aspartate + ADP  (cytosol)
   Genes: WP_078757669.1 or WP_078758664.1

2. Aspartate-semialdehyde dehydrogenase, EC 1.2.1.11
   L-Aspartate 4-semialdehyde + Nicotinamide adenine dinucleotide phosphate + Phosphate <-> 4-Phospho-L-aspartate + H+ + Nicotinamide adenine dinucleotide phosphate - reduced  (cytosol)
   Genes: WP_078757120.1

3. L-allo-threonine dehydrogenase, EC 1.1.1.381
   L-Allo-threonine + Nicotinamide adenine dinucleotide phosphate <-> L-2-Amino-3-oxobutanoate + H+ + Nicotinamide adenine dinucleotide phosphate - reduced  (cytosol)

4. Homoserine dehydrogenase (NADPH), EC 1.1.1.3
   L-Homoserine + Nicotinamide adenine dinucleotide phosphate <-> L-Aspartate 4-semialdehyde + H+ + Nicotinamide adenine dinucleotide phosphate - reduced  (cytosol)
   Genes: WP_078758664.1

5. Dihydrodipicolinate synthase
   L-Aspartate 4-semialdehyde + Pyruvate -> 2,3-Dihydrodipicolinate + H+ + 2 H2O  (cytosol)
   Genes: WP_078757152.1

6. Dihydrodipicolinate reductase (NADPH), EC 1.3.1.26
   2,3-Dihydrodipicolinate + H+ + Nicotinamide adenine dinucleotide phosphate - reduced -> Nicotinamide adenine dinucleotide phosphate + 2,3,4,5-Tetrahydrodipicolinate  (cytosol)
   Genes: WP_078756969.1

7. Tetrahydrodipicolinate succinylase, EC 2.3.1.117
   H2O + Succinyl-CoA + 2,3,4,5-Tetrahydrodipicolinate -> Coenzyme A + N-Succinyl-2-L-amino-6-oxoheptanedioate  (cytosol)
   Genes: WP_078757227.1

8. Succinyldiaminopimelate transaminase, EC 2.6.1.17
   2-Oxoglutarate + N-Succinyl-LL-2,6-diaminoheptanedioate <-> L-Glutamate + N-Succinyl-2-L-amino-6-oxoheptanedioate  (cytosol)
   Genes: WP_078758186.1

9. Succinyl-diaminopimelate desuccinylase, EC 3.5.1.18
   H2O + N-Succinyl-LL-2,6-diaminoheptanedioate -> LL-2,6-Diaminoheptanedioate + Succinate  (cytosol)
   Genes: WP_078757225.1

10. Diaminopimelate epimerase, EC 5.1.1.7
   LL-2,6-Diaminoheptanedioate <-> Meso-2,6-Diaminoheptanedioate  (cytosol)
   Genes: WP_078757880.1

11. Diaminopimelate decarboxylase, EC 4.1.1.20
   Meso-2,6-Diaminoheptanedioate + H+ -> CO2 + L-Lysine  (cytosol)
   Genes: WP_078757669.1

Genes: WP_078757120.1, WP_078757669.1, WP_078758664.1, WP_078757880.1, WP_078756969.1, WP_078757152.1, WP_078757225.1, WP_078758186.1, WP_078757227.1